EMBL GEMs Nocardia brevicatena NBRC 12119: Alternate Carbon Metabolism
Organism: Nocardia brevicatena NBRC 12119
77 reactions and 80 genes.
The model file names no subsystems; reactions are grouped by the subsystem or pathway that their identifiers have in BiGG, VMH, KEGG or MetaCyc, so a group may be only a fragment of its pathway.

reaction | equation | compartment | EC | gene rule | PMID
2HH24DDH1: 2hh24dd hydratase | H2O + 2-Hydroxyhepta-2-4-dienedioate -> 2,4-Dihydroxyhept-2-enedioate | cytosol | - | WP_040833052.1 or WP_051163098.1 | -
DHEDAA: 2,4-dihydroxyhept-2-ene-1,7-dioic acid aldolase | 2,4-Dihydroxyhept-2-enedioate -> Pyruvate + Succinic semialdehyde | cytosol | 4.1.2.52 | - | -
MCITL2: Methylisocitrate lyase | Methylisocitrate <-> Pyruvate + Succinate | cytosol | 4.1.3.30 | WP_040838222.1 | -
3HCINNMH: 3-hydroxycinnamate hydroxylase | 3-hydroxycinnamic acid + H+ + Nicotinamide adenine dinucleotide - reduced + O2 -> 2,3-dihydroxicinnamic acid + H2O + Nicotinamide adenine dinucleotide | cytosol | 1.14.13.127 | WP_040840470.1 | -
DHCINDO: 2,3-dihydroxycinnamate 1,2-dioxygenase | 2,3-dihydroxicinnamic acid + O2 -> H+ + 2-hydroxy-6-ketononatrienedioate | cytosol | 1.13.11.16 | - | -
HKNTDH: 2-hydroxy-6-ketononotrienedioate hydrolase | H2O + 2-hydroxy-6-ketononatrienedioate -> Fumarate + H+ + 2-Oxopent-4-enoate | cytosol | 3.7.1.14 | WP_040833093.1 | -
OP4ENH: 2-oxopent-4-enoate hydratase | H2O + 2-Oxopent-4-enoate -> 4-Hydroxy-2-oxopentanoate | cytosol | 4.2.1.80 | WP_040833052.1 or WP_083864913.1 | -
HOPNTAL: 4-hydroxy-2-oxopentanoate aldolase | 4-Hydroxy-2-oxopentanoate -> Acetaldehyde + Pyruvate | cytosol | 4.1.3.39 | WP_040833054.1 or WP_040835913.1 | -
ALDD2x: Aldehyde dehydrogenase (acetaldehyde, NAD) | Acetaldehyde + H2O + Nicotinamide adenine dinucleotide -> Acetate + 2 H+ + Nicotinamide adenine dinucleotide - reduced | cytosol | 1.2.1.5 | WP_040837900.1 or WP_040842046.1 or WP_051161913.1 or WP_051162866.1 or (WP_040837563.1 and WP_083864663.1) | -
ALDD2y: Aldehyde dehydrogenase (acetaldehyde, NADP) | Acetaldehyde + H2O + Nicotinamide adenine dinucleotide phosphate -> Acetate + 2 H+ + Nicotinamide adenine dinucleotide phosphate - reduced | cytosol | 1.2.1.5 | WP_040837900.1 | -
3HPPPNH: 3-(3-hydroxy-phenyl)propionate hydroxylase | 3-(3-hydroxy-phenyl)propionate + H+ + Nicotinamide adenine dinucleotide - reduced + O2 -> 3-(2,3-Dihydroxyphenyl)propanoate + H2O + Nicotinamide adenine dinucleotide | cytosol | 1.14.13.127 | WP_040840470.1 | -
HPPPNDO: 2,3-dihydroxypheylpropionate 1,2-dioxygenase | 3-(2,3-Dihydroxyphenyl)propanoate + O2 -> H+ + 2-Hydroxy-6-oxonona-2,4-diene-1,9-dioate | cytosol | 1.13.11.16 | - | -
HKNDDH: 2-hydroxy-6-ketonona-2,4-dienedioic acid hydrolase | H2O + 2-Hydroxy-6-oxonona-2,4-diene-1,9-dioate -> H+ + 2-Oxopent-4-enoate + Succinate | cytosol | 3.7.1.14 | WP_040833093.1 | -
5DGLCNR: 5-dehydro-D-gluconate reductase | 5-Dehydro-D-gluconate + H+ + Nicotinamide adenine dinucleotide phosphate - reduced <-> D-Gluconate + Nicotinamide adenine dinucleotide phosphate | cytosol | 1.1.1.69 | WP_040842016.1 | -
GNK: Gluconokinase | ATP + D-Gluconate -> 6-Phospho-D-gluconate + ADP + H+ | cytosol | 2.7.1.12 | WP_051162333.1 | -
AGDC: N-acetylglucosamine-6-phosphate deacetylase | N-Acetyl-D-glucosamine 6-phosphate + H2O -> Acetate + D-Glucosamine 6-phosphate | cytosol | 3.5.1.25 | - | -
ALCD1: Alcohol dehydrogenase (methanol) | Methanol + Nicotinamide adenine dinucleotide <-> Formaldehyde + H+ + Nicotinamide adenine dinucleotide - reduced | cytosol | 1.1.1.244 | - | -
ALCD19: Alcohol dehydrogenase (glycerol) | D-Glyceraldehyde + H+ + Nicotinamide adenine dinucleotide - reduced <-> Glycerol + Nicotinamide adenine dinucleotide | cytosol | 1.1.1.72 | WP_040842048.1 | -
GLYK: Glycerol kinase | ATP + Glycerol -> ADP + Glycerol 3-phosphate + H+ | cytosol | 2.7.1.30 | WP_040833755.1 | -
G3PT: Glycerol-3-phosphatase | Glycerol 3-phosphate + H2O -> Glycerol + Phosphate | cytosol | 3.1.3.21 | WP_083864732.1 | -
ALCD4: Alcohol dehydrogenase (butanol) | Nicotinamide adenine dinucleotide + Butanol <-> Butanal + H+ + Nicotinamide adenine dinucleotide - reduced | cytosol | 1.1.1, 1.1.1.- | WP_040834645.1 | -
ALDD4: Aldehyde dehydrogenase (butanal, NAD) | Butanal + H2O + Nicotinamide adenine dinucleotide -> Butyrate (n-C4:0) + 2 H+ + Nicotinamide adenine dinucleotide - reduced | cytosol | - | WP_040842046.1 | -
ALDD19xr: Aldehyde dehydrogenase (phenylacetaldehyde, NAD) | H2O + Nicotinamide adenine dinucleotide + Phenylacetaldehyde <-> 2 H+ + Nicotinamide adenine dinucleotide - reduced + Phenylacetic acid | cytosol | 1.2.1.5 | WP_083865566.1 | -
PACCOAL: Phenylacetate-CoA ligase | ATP + Coenzyme A + Phenylacetic acid -> AMP + Phenylacetyl-CoA + Diphosphate | cytosol | 6.2.1.30 | WP_040835945.1 or WP_040842014.1 | -
PACCOAE: Ring 1,2-phenylacetyl-CoA epoxidase (NADPH) | H+ + Nicotinamide adenine dinucleotide phosphate - reduced + O2 + Phenylacetyl-CoA -> H2O + Nicotinamide adenine dinucleotide phosphate + Ring 1,2-epoxyphenylacetyl-CoA | cytosol | - | WP_040842009.1 and WP_040842010.1 and WP_040842011.1 and WP_040842012.1 and WP_040842013.1 | -
REPHACCOAI: Ring 1,2-epoxyphenylacetyl-CoA isomerase (oxepin-CoA forming) | Ring 1,2-epoxyphenylacetyl-CoA <-> 2-oxepin-2(3H)-ylideneacetyl-CoA | cytosol | - | WP_040842008.1 or WP_051162068.1 | -
OXCOAHDH: Oxepin-CoA hydrolase/ 3-oxo-5,6-dehydrosuberyl-CoA semialdehyde dehydrogenase (NADP+) | 2-oxepin-2(3H)-ylideneacetyl-CoA + 2 H2O + Nicotinamide adenine dinucleotide phosphate -> 3-oxo-5,6-dehydrosuberyl-CoA + 2 H+ + Nicotinamide adenine dinucleotide phosphate - reduced | cytosol | - | WP_040842097.1 | -
OXDHCOAT: 3-oxo-5,6-dehydrosuberyl-CoA thiolase | 3-oxo-5,6-dehydrosuberyl-CoA + Coenzyme A -> 2,3-dehydroadipyl-CoA + Acetyl-CoA | cytosol | 2.3.1.223 | (WP_040837924.1 and WP_040842008.1) or (WP_040837924.1 and WP_051162068.1) | -
DHACOAH: 2,3-dehydroadipyl-CoA hydratase | 2,3-dehydroadipyl-CoA + H2O <-> (3S)-3-Hydroxyadipyl-CoA | cytosol | 4.2.1.17 | WP_040833749.1 or WP_040841751.1 or WP_051162068.1 | -
HADPCOADH3: 3-hydroxyadipyl-CoA dehydrogenase (NAD+) | (3S)-3-Hydroxyadipyl-CoA + Nicotinamide adenine dinucleotide <-> H+ + Nicotinamide adenine dinucleotide - reduced + 3-Oxoadipyl-CoA | cytosol | 1.1.1.35 | - | -
ALDD3y: Aldehyde dehydrogenase (propanal, NADP) | H2O + Nicotinamide adenine dinucleotide phosphate + Propanal -> 2 H+ + Nicotinamide adenine dinucleotide phosphate - reduced + Propionate (n-C3:0) | cytosol | - | WP_040837900.1 | -
ACCOAL: Acetate-CoA ligase (ADP-forming) | ATP + Coenzyme A + Propionate (n-C3:0) -> ADP + Phosphate + Propanoyl-CoA | cytosol | 6.2.1.13 | WP_040838403.1 | -
MCITS: 2-methylcitrate synthase | H2O + Oxaloacetate + Propanoyl-CoA -> 2-Methylcitrate + Coenzyme A + H+ | cytosol | 2.3.3.5 | - | -
MCITD: 2-methylcitrate dehydratase | 2-Methylcitrate -> Cis-2-Methylaconitate + H2O | cytosol | 4.2.1.79 | WP_040838224.1 | -
MICITDr: 2-methylisocitrate dehydratase | Cis-2-Methylaconitate + H2O <-> Methylisocitrate | cytosol | 4.2.1.99 | - | -
ALLTAMH: Allantoate amidohydrolase | Allantoate + 2 H+ + 2 H2O -> CO2 + 2 Ammonium + (-)-Ureidoglycolate | cytosol | 3.5.3.9 | - | -
ARGDr: Arginine deiminase | L-Arginine + H2O -> L-Citrulline + Ammonium | cytosol | 3.5.3.6 | WP_083865123.1 | -
BGLA1: 6-phospho-beta-glucosidase | H2O + 6pgg c -> D-Glucose 6-phosphate + D-Glucose | cytosol | - | WP_040835315.1 | -
PGMT: Phosphoglucomutase | D-Glucose 1-phosphate <-> D-Glucose 6-phosphate | cytosol | 5.4.2.5 | WP_040837313.1 or WP_051162419.1 | -
TRE6PS: Alpha,alpha-trehalose-phosphate synthase (UDP-forming) | D-Glucose 6-phosphate + UDPglucose -> H+ + Alpha,alpha'-Trehalose 6-phosphate + UDP | cytosol | 2.4.1.15 | WP_086008901.1 | -
TRE6PP: Trehalose-phosphatase | H2O + Alpha,alpha'-Trehalose 6-phosphate -> Phosphate + Trehalose | cytosol | 3.1.3.12 | WP_040833040.1 | -
MTI: Maltose trehalose isomerase | Trehalose <-> Maltose | cytosol | 5.4.99.16 | - | -
CDGUNPD: 3,5-cyclic-nucleotide phosphodiesterase | H2O + Cyclic diguanosine monophosphate -> H+ + 5-Phosphoguanylyl(3->5)guanosine | cytosol | - | WP_040836140.1 or WP_040836895.1 or WP_051161622.1 or WP_083865070.1 | -
DTARTD: D(-)-tartrate dehydratase | D-tartrate -> H2O + Oxaloacetate | cytosol | 4.2.1.81 | WP_051162435.1 | -
FORCT: Formyl-CoA Transferase | Formyl-CoA + Oxalate <-> Formate + Oxalyl-CoA | cytosol | 2.8.3.16 | WP_051163498.1 | -
GALKr: Galactokinase | ATP + D-Galactose <-> ADP + Alpha-D-Galactose 1-phosphate + H+ | cytosol | 2.7.1.6 | WP_083865092.1 | -
GLCRD: Glucarate dehydratase | D-Glucarate -> 5-Dehydro-4-deoxy-D-glucarate + H2O | cytosol | 4.2.1.40 | - | -
GLCRAL: 5-dehydro-4-deoxyglucarate aldolase | 5-Dehydro-4-deoxy-D-glucarate -> 2-Hydroxy-3-oxopropanoate + Pyruvate | cytosol | 4.1.2.20 | WP_051161719.1 | -
TRSARr: Tartronate semialdehyde reductase | 2-Hydroxy-3-oxopropanoate + H+ + Nicotinamide adenine dinucleotide - reduced <-> (R)-Glycerate + Nicotinamide adenine dinucleotide | cytosol | 1.1.1.60 | WP_040837567.1 | -
HPYRRx: Hydroxypyruvate reductase (NADH) | H+ + Hydroxypyruvate + Nicotinamide adenine dinucleotide - reduced -> (R)-Glycerate + Nicotinamide adenine dinucleotide | cytosol | 1.1.1.81 | WP_040841300.1 or WP_083865319.1 | -
LACZpp: B-galactosidase | H2O + Lactose -> D-Galactose + D-Glucose | periplasm | 3.2.1.23 | - | -
LCADi: Lactaldehyde dehydrogenase | H2O + L-Lactaldehyde + Nicotinamide adenine dinucleotide -> 2 H+ + L-Lactate + Nicotinamide adenine dinucleotide - reduced | cytosol | 1.2.1.22 | WP_040834645.1 or WP_040835522.1 or WP_040837900.1 or WP_040842046.1 or WP_040842048.1 or WP_051162866.1 | -
MALDDH: Malate decarboxylating oxidoreductase (decarboxylating) | D-Malate + Nicotinamide adenine dinucleotide -> CO2 + Nicotinamide adenine dinucleotide - reduced + Pyruvate | cytosol | 1.1.1.83 | WP_040841619.1 | -
MLTP3: Maltodextrin phosphorylase (maltoheptaose) | Maltoheptaose + Phosphate <-> D-Glucose 1-phosphate + Maltohexaose | cytosol | 2.4.1.1 | - | -
MLTP1: Maltodextrin phosphorylase (maltopentaose) | Maltopentaose + Phosphate <-> D-Glucose 1-phosphate + Maltotetraose | cytosol | 2.4.1.1 | - | -
MLTP2: Maltodextrin phosphorylase (maltohexaose) | Maltohexaose + Phosphate <-> D-Glucose 1-phosphate + Maltopentaose | cytosol | 2.4.1.1 | - | -
MLTG2: Maltodextrin glucosidase (maltotetraose) | H2O + Maltotetraose -> D-Glucose + Maltotriose | cytosol | - | WP_040833867.1 | -
MLTG1: Maltodextrin glucosidase (maltotriose) | H2O + Maltotriose -> D-Glucose + Maltose | cytosol | 3.2.1.20 | WP_040833867.1 | -
MMM2: Methylmalonyl-CoA mutase | Succinyl-CoA -> (R)-Methylmalonyl-CoA | cytosol | 5.4.99.2 | WP_040836171.1 and WP_040836172.1 | -
MME: Methylmalonyl-CoA epimerase | (R)-Methylmalonyl-CoA <-> (S)-Methylmalonyl-CoA | cytosol | 5.1.99.1 | WP_040833863.1 or WP_040838766.1 | -
PGLYCP: Phosphoglycolate phosphatase | 2-Phosphoglycolate + H2O -> Glycolate + Phosphate | cytosol | 3.1.3.18 | WP_040833067.1 or WP_040841884.1 | -
GLYCTO2: Glycolate oxidase | Glycolate + Ubiquinone-8 -> Glyoxylate + Ubiquinol-8 | cytosol | - | WP_040833780.1 | -
GLYCTO3: Glycolate oxidase | Glycolate + Menaquinone 8 -> Glyoxylate + Menaquinol 8 | cytosol | - | WP_040833780.1 | -
GLYCTO4: Glycolate oxidase | 2-Demethylmenaquinone 8 + Glycolate -> 2-Demethylmenaquinol 8 + Glyoxylate | cytosol | - | WP_040833780.1 | -
PMANM: Phosphomannomutase | D-Mannose 1-phosphate <-> D-Mannose 6-phosphate | cytosol | 5.4.2.8 | WP_040837530.1 or WP_040837955.1 or WP_051161659.1 | -
MAN6PI: Mannose-6-phosphate isomerase | D-Mannose 6-phosphate <-> D-Fructose 6-phosphate | cytosol | 5.3.1.8 | WP_040836290.1 or WP_040837534.1 | -
MN6PP: Mannose 6-phosphate phosphatase | H2O + D-Mannose 6-phosphate -> D-Mannose + Phosphate | cytosol | - | WP_040834805.1 or WP_083864732.1 | -
HEX4: Hexokinase (D-mannose:ATP) | ATP + D-Mannose -> ADP + H+ + D-Mannose 6-phosphate | cytosol | 2.7.1.7 | - | -
PPM2: Phosphopentomutase 2 (deoxyribose) | 2-Deoxy-D-ribose 1-phosphate <-> 2-Deoxy-D-ribose 5-phosphate | cytosol | 5.4.2.7 | - | -
DRPA: Deoxyribose-phosphate aldolase | 2-Deoxy-D-ribose 5-phosphate -> Acetaldehyde + Glyceraldehyde 3-phosphate | cytosol | 4.1.2.4 | WP_040838600.1 | -
TAUDO: Taurine dioxygenase | 2-Oxoglutarate + O2 + Taurine -> Aminoacetaldehyde + CO2 + H+ + Sulfite + Succinate | cytosol | 1.14.11.17 | WP_040841628.1 | -
UDPG4E: UDPglucose 4-epimerase | UDPglucose <-> UDPgalactose | cytosol | 5.1.3.2 | WP_040834626.1 or WP_040835069.1 or WP_040836438.1 or WP_040836534.1 or WP_040840614.1 or WP_051163211.1 | -
VOR3b: 3-methyl-2-oxopentanoate dehydrogenase (ferredoxin) | (S)-3-Methyl-2-oxopentanoate + Coenzyme A + Ferredoxin (oxidized form 4:2) <-> CO2 + H+ + 2-Methylbutanoyl-CoA + Ferredoxin (reduced form 4:2) | cytosol | - | - | -
XYLI1: Xylose isomerase | D-Xylose <-> D-Xylulose | cytosol | 5.3.1.5 | - | -
XYLK: Xylulokinase | ATP + D-Xylulose -> ADP + H+ + D-Xylulose 5-phosphate | cytosol | 2.7.1.17 | - | -
R5PP: Ribose 5-phosphate phosphatase | H2O + Alpha-D-Ribose 5-phosphate -> Phosphate + D-Ribose | cytosol | - | WP_083864732.1 | -
RBK: Ribokinase | ATP + D-Ribose -> ADP + H+ + Alpha-D-Ribose 5-phosphate | cytosol | 2.7.1.15 | WP_040834189.1 or WP_040835625.1 or WP_083865502.1 | -

Genes: WP_040833052.1, WP_051163098.1, WP_040840470.1, WP_040842016.1, WP_040838403.1, WP_040842048.1, WP_040834645.1, WP_083865566.1, WP_040837900.1, WP_040842046.1, WP_051161913.1, WP_051162866.1, WP_040837563.1, WP_083864663.1, WP_083865123.1, WP_040835315.1, WP_040836140.1, WP_040836895.1, WP_051161622.1, WP_083865070.1, WP_040833749.1, WP_040841751.1, WP_051162068.1, WP_040838600.1, WP_051162435.1, WP_051163498.1, WP_083864732.1, WP_083865092.1, WP_051161719.1, WP_040833780.1, WP_040833755.1, WP_051162333.1, WP_040833093.1, WP_040833054.1, WP_040835913.1, WP_040841300.1, WP_083865319.1, WP_040835522.1, WP_040841619.1, WP_040836290.1, WP_040837534.1, WP_040838224.1, WP_040838222.1, WP_040833867.1, WP_040833863.1, WP_040838766.1, WP_040836171.1, WP_040836172.1, WP_040834805.1, WP_083864913.1, WP_040842097.1, WP_040837924.1, WP_040842008.1, WP_040842009.1, WP_040842010.1, WP_040842011.1, WP_040842012.1, WP_040842013.1, WP_040835945.1, WP_040842014.1, WP_040833067.1, WP_040841884.1, WP_040837313.1, WP_051162419.1, WP_040837530.1, WP_040837955.1, WP_051161659.1, WP_040834189.1, WP_040835625.1, WP_083865502.1, WP_040841628.1, WP_040833040.1, WP_086008901.1, WP_040837567.1, WP_040834626.1, WP_040835069.1, WP_040836438.1, WP_040836534.1, WP_040840614.1, WP_051163211.1